N(7)-methylguanine-tRNA biosynthesis in Cladophialophora carrionii

Class: tRNA modification. Proteins placed by automatic annotation (unreviewed entries).

Member: tRNA (guanine(46)-N(7))-methyltransferase (EC 2.1.1.33). Genes: trm8 (CLCR_02001, A0A1C1CD57)
  guanosine(46) in tRNA + S-adenosyl-L-methionine = N(7)-methylguanosine(46) in tRNA + S-adenosyl-L-homocysteine [RHEA:42708]
Other members. Genes: TRM82 (CLCR_03997, A0A1C1CI78)
